A pathway in Canis familiaris.

How the pathway is wired:
- Phenylalanine leads to Tyrosine (catalysed by PAH)
- Tyrosine leads to L-DOPA (catalysed by TH)
- L-DOPA leads to Dopamine (catalysed by DDC)
- Dopamine leads to Norepinephrine (catalysed by DBH)
- Dopamine leads to degradation (also taking part, side not shown in the drawing: Norepinephrine, Epinephrine; catalysed by (COMT, MAOA); dashed line)
- Norepinephrine leads to Epinephrine (catalysed by PNMT)
- Tryptophan leads to 5-hydroxy-tryptophan (catalysed by TPH1)
- 5-hydroxy-tryptophan leads to Serotonin (catalysed by DDC)
- Serotonin leads to Acetylserotonin (catalysed by AANAT)
- Serotonin leads to degradation (catalysed by MAOA; dashed line)
- Acetylserotonin leads to Melatonin (catalysed by ASMT)
- Choline leads to Acetylcholine (catalysed by CHAT)
- Acetylcholine leads to degradation (catalysed by ACHE; dashed line)
- Histidine leads to Histamine (catalysed by (DDC, HDC))
- Glutamate leads to GABA (catalysed by (GAD2, GAD1))

Members (15): GAD2, DDC, TPH1, HDC, DBH, TH, PNMT, ACHE, COMT, PAH, CHAT, AANAT, GAD1, MAOA, ASMT

Compounds: Choline (CAS 62-49-7), Epinephrine (HMDB0000068), 5-hydroxy-tryptophan (CAS 4350-09-8), Acetylserotonin (CAS 1210-83-9), GABA (HMDB0000112), L-DOPA (CAS 59-92-7), Histidine (CAS 71-00-1), Dopamine (CAS 62-31-7), Acetylcholine (CAS 51-84-3), Tyrosine (CAS 60-18-4), Serotonin (CAS 50-67-9), Phenylalanine (CAS 63-91-2), Melatonin (HMDB0001389), Glutamate (CAS 56-86-0), Tryptophan (CAS 73-22-3), Norepinephrine (CAS 51-41-2), Histamine (CAS 51-45-6)

Pathway name: Biogenic amine synthesis
Organism: Canis familiaris. WikiPathways WP550.
This pathway was inferred from Homo sapiens pathway WP550.gpml (WP550_r140991) with a 100.0% conversion rate.
Classified as: biogenic amine biosynthetic pathway; amine neurotransmitter metabolic pathway

Biogenic amines are one of two broad classes of classical neurotransmitters (the other being amino acids) and include: acetylcholine, serotonin, histamine, and the catecholamines epinephrine, norepinephrine, and dopamine.

Source: http://www.whatislife.com/reader2/Metabolism/pathway/Neurotransmitter.html

Proteins on this pathway have targeted assays available via the CPTAC Assay Portal

Diagram labels: Synthesis pathways for biogenic amines follow solid arrows through enzymatic steps, while degradation steps follow dashed arrows.
References:
- Purves, Dale et al. (2001) Neuroscience http://www.ncbi.nlm.nih.gov/bookshelf/br.fcgi?book=neurosci&part=A405. ISBN 9780878937424